EMBL GEMs Limnothrix rosea IAM M 220: Alanine and Aspartate Metabolism
Organism: Limnothrix rosea IAM M 220
6 reactions and 9 genes.
The model file names no subsystems; reactions are grouped by the subsystem or pathway that their identifiers have in BiGG, VMH, KEGG or MetaCyc, so a group may be only a fragment of its pathway.

1. Alanine racemase, EC 5.1.1.1
   L-Alanine <-> D-Alanine  (cytosol)
   Genes: WP_075889821.1

2. Aspartate semialdehyde dehydrogenase  irreversible, EC 1.2.1.11
   4-Phospho-L-aspartate + H+ + Nicotinamide adenine dinucleotide phosphate - reduced -> L-Aspartate 4-semialdehyde + Nicotinamide adenine dinucleotide phosphate + Phosphate  (cytosol)
   Genes: WP_075890985.1

3. L-asparaginase, EC 3.5.1.38
   L-Asparagine + H2O -> L-Aspartate + Ammonium  (cytosol)
   Genes: WP_075888947.1

4. Asparagine synthase (glutamine-hydrolysing), EC 6.3.5.4
   L-Aspartate + ATP + L-Glutamine + H2O -> AMP + L-Asparagine + L-Glutamate + H+ + Diphosphate  (cytosol)
   Genes: WP_075890108.1 or WP_075893741.1

5. Aspartate transaminase, EC 2.6.1.1
   2-Oxoglutarate + L-Aspartate <-> L-Glutamate + Oxaloacetate  (cytosol)
   Genes: WP_075889226.1 or WP_075891591.1 or WP_075893873.1

6. L-aspartase, EC 4.3.1.1
   L-Aspartate -> Fumarate + Ammonium  (cytosol)
   Genes: WP_075888871.1